Pathway: NOD-like receptor signaling pathway - Ailuropoda melanoleuca (giant panda)
KEGG pathway aml04621
Organism: Ailuropoda melanoleuca (giant panda) (Eukaryotes > Animals > Mammals > Carnivora)
Derived from the reference map by orthology, which does not show that the pathway is active here.
Class: Organismal Systems > Immune system

Specific families of pattern recognition receptors are responsible for detecting various pathogens and generating innate immune responses. The intracellular NOD-like receptor (NLR) family contains more than 20 members in mammals and plays a pivotal role in the recognition of intracellular ligands. NOD1 and NOD2, two prototypic NLRs, sense the cytosolic presence of the bacterial peptidoglycan fragments that escaped from endosomal compartments, driving the activation of NF-{kappa}B and MAPK, cytokine production and apoptosis. On the other hand, a different set of NLRs induces caspase-1 activation through the assembly of multiprotein complexes called inflammasomes. The activated of caspase-1 regulates maturation of the pro-inflammatory cytokines IL-1B, IL-18 and drives pyroptosis.

## Interactions and regulation (reference wiring, genes placed by orthology)
  Key: -> activation, -| inhibition, => induced expression, =| repressed expression, --- binding, -+- dissociation, ..> indirect effect, -/- lost interaction, ... state change.
  SUGT1 -> NOD1
  NOD1 -> RIPK2
  RIPK2 -> IKBKG
  IKBKG --- CHUK/IKBKB
  CHUK/IKBKB phosphorylates NFKBIA/NFKBIB
  NFKBIA/NFKBIB -+- NFKB1/RELA
  NFKB1/RELA -> IL1B; IL18; IL6; TNF; CXCL8; 100474348 [CCL2]; CCL5
  RIPK2 -> TAB1/TAB2/TAB3
  TAB1/TAB2/TAB3 --- MAP3K7
  MAP3K7 -> CHUK/IKBKB; MAPK3/MAPK1; MAPK10/MAPK8/MAPK9; MAPK13 group (MAPK13, MAPK14, MAPK12, MAPK11) (phosphorylation)
  BIRC2/100477152 [BIRC2_3] -> RIPK2 (ubiquitination)
  CARD6 -> RIPK2
  TRIP6 -> RIPK2
  CARD9 -> RIPK2
  TRAF6 -> RIPK2
  TNFAIP3 -> RIPK2
  ERBIN -| NOD2
  NOD2 -> RIPK2
  NOD2 -> NLRP1
  NLRP1 --- 100475582 [PYCARD]
  Calcium cation -> NLRP3
  NLRP3 --- CARD8; 100475582 [PYCARD]
  SUGT1 -> NLRP3
  SUGT1 --- HSP90AB1/HSP90AA1
  HSP90AB1/HSP90AA1 --- NLRP3
  Nitric oxide -| NLRP3
  MEFV --- PSTPIP1
  MEFV -| 100475582 [PYCARD]
  TRAF6 --- IKBKG
  NFKBIA/NFKBIB -> NFKB1/RELA (dissociation)
  NFKB1/RELA -> NLRP3
  NLRC4 --- 100475582 [PYCARD]
  PSTPIP1 -> MEFV
  MEFV --- 100475582 [PYCARD]

## Genes
  NOD1 (100479663): nucleotide-binding oligomerization domain-containing protein 1-like [K08727]
  NOD2 (100469482): nucleotide-binding oligomerization domain-containing protein 2-like [K10165]
  TRIP6 (100483035): thyroid receptor-interacting protein 6-like [K12792]
  RIPK2 (100480506): receptor-interacting serine-threonine kinase 2 [K08846; EC 2.7.11.1]
  TRAF6 (100483216): TNF receptor-associated factor 6-like [K03175; EC 2.3.2.27]
  IKBKG (100470223): inhibitor of kappa light polypeptide gene enhancer in B-cells, kinase gamma [K07210]
  CHUK (100464675): conserved helix-loop-helix ubiquitous kinase [K04467; EC 2.7.11.10]
  IKBKB (100471679): inhibitor of kappa light polypeptide gene enhancer in B-cells, kinase beta [K07209; EC 2.7.11.10]
  NFKBIB (100466767): NF-kappa-B inhibitor beta-like [K02581]
  NFKBIA (100466997): NF-kappa-B inhibitor alpha-like [K04734]
  NFKB1 (100467906): nuclear factor NF-kappa-B p105 subunit [K02580]
  RELA (100480158): transcription factor p65-like [K04735]
  CXCL8 (100472054): interleukin-8-like [K10030]
  100474348: c-C motif chemokine 2-like [K14624]
  CCL5 (100463753): c-C motif chemokine 5-like [K12499]
  TNF (100471563): tumor necrosis factor-like [K03156]
  IL6 (100477151): interleukin 6 (interferon, beta 2) [K05405]
  MAP3K7 (100466506): mitogen-activated protein kinase kinase kinase 7 [K04427; EC 2.7.11.25]
  TAB1 (100484077): TGF-beta-activated kinase 1 and MAP3K7-binding protein 1-like [K04403]
  TAB2 (100468085): TGF-beta-activated kinase 1 and MAP3K7-binding protein 2-like [K04404]
  TAB3 (100464125): TGF-beta activated kinase 1/MAP3K7 binding protein 3 [K12793]
  MAPK3 (100472388): mitogen-activated protein kinase 3-like [K04371; EC 2.7.11.24]
  MAPK1 (100470035): mitogen-activated protein kinase 1-like [K04371; EC 2.7.11.24]
  MAPK10 (100477951): mitogen-activated protein kinase 10 [K04440; EC 2.7.11.24]
  MAPK8 (100482196): mitogen-activated protein kinase 8 [K04440; EC 2.7.11.24]
  MAPK9 (100477600): mitogen-activated protein kinase 9 [K04440; EC 2.7.11.24]
  MAPK13 (100465223): mitogen-activated protein kinase 13-like [K04441; EC 2.7.11.24]
  MAPK14 (100465476): mitogen-activated protein kinase 14-like [K04441; EC 2.7.11.24]
  MAPK12 (100480235): mitogen-activated protein kinase 12-like [K04441; EC 2.7.11.24]
  MAPK11 (100480483): mitogen-activated protein kinase 11-like [K04441; EC 2.7.11.24]
  CARD9 (100484878): caspase recruitment domain family, member 9 [K12794]
  CASP8 (100472842): caspase 8, apoptosis-related cysteine peptidase [K04398; EC 3.4.22.61]
  SUGT1 (100481572): suppressor of G2 allele of SKP1 homolog [K12795]
  ERBIN (100465494): erbb2 interacting protein [K12796]
  CARD6 (100471523): caspase recruitment domain family, member 6 [K12797]
  100477152: baculoviral IAP repeat-containing protein 3-like [K16060]
  BIRC2 (100477406): baculoviral IAP repeat containing 2 [K16060]
  TNFAIP3 (100474270): tumor necrosis factor alpha-induced protein 3-like [K11859; EC 3.4.19.12]
  NLRP1 (100481297): NLR family, pyrin domain containing 1 [K12798]
  100475582: apoptosis-associated speck-like protein containing a CARD-like [K12799]
  NLRP3 (100468792): NACHT [K12800]
  CARD8 (100474378): caspase recruitment domain-containing protein 8-like [K12801]
  MEFV (100477997): Mediterranean fever [K12803]
  PSTPIP1 (100473221): proline-serine-threonine phosphatase-interacting protein 1-like [K12804]
  HSP90AB1 (100471414): heat shock cognate protein HSP 90-beta-like [K04079]
  HSP90AA1 (100467363): heat shock protein HSP 90-alpha-like [K04079]
  HSP90B1 (100474020): endoplasmin-like [K09487]
  NLRC4 (100464785): NLR family CARD domain-containing protein 4-like [K12805]
  IL1B (100480874): interleukin-1 beta-like [K04519]
  IL18 (100484109): interleukin-18-like [K05482]

## Compounds on the reference map, across all species
ATP; Calcium cation; L-Homocysteine; Potassium cation; Nitric oxide; D-myo-Inositol 1,4,5-trisphosphate

## Related pathways
  MAPK signaling pathway; NF-kappa B signaling pathway; Autophagy - animal; Toll-like receptor signaling pathway
